Sulfate assimilation in Aspergillus arachidicola

Class: Sulfur metabolism. Proteins placed by automatic annotation (unreviewed entries).

Member: sulfate adenylyltransferase (EC 2.7.7.4); adenylyl-sulfate kinase (EC 2.7.1.25). Genes: MET3 (AARAC_003525, A0A2G7GAN6)
  sulfate + ATP + H(+) = adenosine 5'-phosphosulfate + diphosphate [RHEA:18133]
  adenosine 5'-phosphosulfate + ATP = 3'-phosphoadenylyl sulfate + ADP + H(+) [RHEA:24152]
